N-acetylmuramate degradation in Mucilaginibacter limnophilus

Class: Amino-sugar metabolism. Proteins placed by automatic annotation (unreviewed entries).

Member: N-acetylmuramic acid 6-phosphate etherase (EC 4.2.1.126). Genes: murQ (EOD41_13050, A0A3S2UNF7)
  N-acetyl-D-muramate 6-phosphate + H2O = N-acetyl-D-glucosamine 6-phosphate + (R)-lactate [RHEA:26410]
